LPS lipid A biosynthesis in Mycolicibacterium neworleansense

Class: Bacterial outer membrane biogenesis. Proteins placed by automatic annotation (unreviewed entries).

Member: UDP-N-acetylglucosamine diphosphorylase (EC 2.7.7.23); glucosamine-1-phosphate N-acetyltransferase (EC 2.3.1.157). Genes: glmU (BN2156_05365, A0A0H5RY64)
  N-acetyl-alpha-D-glucosamine 1-phosphate + UTP + H(+) = UDP-N-acetyl-alpha-D-glucosamine + diphosphate [RHEA:13509]
  alpha-D-glucosamine 1-phosphate + acetyl-CoA = N-acetyl-alpha-D-glucosamine 1-phosphate + CoA + H(+) [RHEA:13725]
